# Protein biosynthesis > translation elongation > eEF1 aminoacyl-tRNA binding factor activity

Organism: Oropetium thomaeum
Source: MapMan bin assignment (PLAZA 5.0)

Protein biosynthesis > translation elongation > eEF1 aminoacyl-tRNA binding factor activity > aminoacyl-tRNA binding factor (eEF1A) (3):
Ot_Chr4_g08144, Ot_Chr4_gn35065, Ot_Chr4_gn35066

Protein biosynthesis > translation elongation > eEF1 aminoacyl-tRNA binding factor activity > eEF1B eEF1A-GDP-recycling complex (5):
Ot_Chr10_g18187, Ot_Chr1_g18922, Ot_Chr2_g17589, Ot_Chr7_g10296, Ot_Chr7_gn37950

Identifier: 17.5.1
Parent bin: Protein biosynthesis > translation elongation
Child terms with annotated genes: Protein biosynthesis > translation elongation > eEF1 aminoacyl-tRNA binding factor activity > aminoacyl-tRNA binding factor (eEF1A) (3); Protein biosynthesis > translation elongation > eEF1 aminoacyl-tRNA binding factor activity > eEF1B eEF1A-GDP-recycling complex (5)
